L-methionine biosynthesis via salvage pathway in Ectopseudomonas toyotomiensis

Class: Amino-acid biosynthesis. Proteins placed by automatic annotation (unreviewed entries).

Sub-pathway: L-methionine from S-methyl-5-thio-alpha-D-ribose 1-phosphate
Step 1 of 6: S-methyl-5-thioribose-1-phosphate isomerase (EC 5.3.1.23). Genes: mtnA (SAMN05216177_103396, A0A1I5RBA6)
  5-(methylsulfanyl)-alpha-D-ribose 1-phosphate = 5-(methylsulfanyl)-D-ribulose 1-phosphate [RHEA:19989]
  5-deoxy-alpha-D-ribose 1-phosphate = 5-deoxy-D-ribulose 1-phosphate [RHEA:61296]
